Organism: Paracholeplasma brassicae O502, genome GCF_000967915.1 (Mycoplasmota); 1 of 11 orthologous groups of one pathway present.

- GntF, Gluconate kinase (COG1070; EC 2.7.1.12): BN853_RS00430 (WP_030003981.1, 485 aa)
Not found in this genome: Gdh (COG1063), Gld (COG2303), Gnl (COG3386), GntK (COG3265), Gad (COG4948), CutA (COG1529), CutB (COG1319), CutC (COG2080), GckA (COG2379), GarK (COG1929)

Pathway or system: Non-phosphorylated Entner-Doudoroff pathway.
